L-homocysteine biosynthesis in Malassezia pachydermatis

Class: Amino-acid biosynthesis. Proteins placed by automatic annotation (unreviewed entries).

Sub-pathway: L-homocysteine from S-adenosyl-L-homocysteine
Step 1 of 1: adenosylhomocysteinase (EC 3.13.2.1). Genes: Malapachy_0970 (A0A0M8MWB8)
  S-adenosyl-L-homocysteine + H2O = L-homocysteine + adenosine [RHEA:21708]
